L-histidine degradation into L-glutamate in Aquiflexum balticum DSM 16537

Class: Amino-acid degradation. Proteins placed by automatic annotation (unreviewed entries).

Sub-pathway: N-formimidoyl-L-glutamate from L-histidine
Step 1 of 3: histidine ammonia-lyase (EC 4.3.1.3). Genes: SAMN00777080_2610 (A0A1W2H4Y3)
  L-histidine = trans-urocanate + NH4(+) [RHEA:21232]
Step 2 of 3: urocanate hydratase (EC 4.2.1.49). Genes: SAMN00777080_2607 (A0A1W2H5T3)
  4-imidazolone-5-propanoate = trans-urocanate + H2O [RHEA:13101]

Sub-pathway: L-glutamate from N-formimidoyl-L-glutamate (hydrolase route)
Step 1 of 1: formimidoylglutamase (EC 3.5.3.8). Genes: hutG (SAMN00777080_4607, A0A1W2HAW4)
  N-formimidoyl-L-glutamate + H2O = formamide + L-glutamate [RHEA:22492]
